Chromatin organisation > post-translational histone modification > histone acetylation > NuA4 histone acetyltransferase complex > module shared with NuA4/SWR1 complexes > component ARP4
Physcomitrium patens, MapMan bin assignment (MapMan store resource 542)

Identifier: 12.3.2.1.5.1
Parent bin: Chromatin organisation > post-translational histone modification > histone acetylation > NuA4 histone acetyltransferase complex > module shared with NuA4/SWR1 complexes

Genes assigned to this bin (2):
- pp3c15_24010v3.1
- pp3c9_24230v3.1
